# Glutathione metabolism - Clostridium septicum
KEGG pathway csep00480
Organism: Clostridium septicum (Prokaryotes > Bacteria > Clostridia > Clostridium)
The steps and any description are KEGG's general ones. This genome's genes are matched to them by orthology.
Class: Metabolism > Metabolism of other amino acids

Reactions
  L-Glutamate => gamma-L-Glutamyl-L-cysteine. ATP + L-Glutamate + L-Cysteine <=> ADP + Orthophosphate + gamma-L-Glutamyl-L-cysteine (R00894, EC 6.3.2.2). Catalysed by glutamate---cysteine ligase / glutathione synthase: CP523_01365.
  gamma-L-Glutamyl-L-cysteine => Glutathione. ATP + gamma-L-Glutamyl-L-cysteine + Glycine <=> ADP + Orthophosphate + Glutathione (R00497, EC 6.3.2.3). Catalysed by glutamate---cysteine ligase / glutathione synthase: CP523_01365.
  Cys-Gly => Glycine + L-Cysteine. Cys-Gly + H2O <=> L-Cysteine + Glycine (R00899, EC 3.4.11.1, 3.4.13.-). Catalysed by leucyl aminopeptidase: CP523_08395; dipeptidase D: CP523_10565.
  R-S-Cysteinylglycine => S-Substituted L-cysteine + Glycine. R-S-Cysteinylglycine + H2O <=> S-Substituted L-cysteine + Glycine (R04951, EC 3.4.11.1, 3.4.13.-). Catalysed by leucyl aminopeptidase: CP523_08395; dipeptidase D: CP523_10565.
  NADP+ => NADPH. Isocitrate + NADP+ <=> 2-Oxoglutarate + CO2 + NADPH + H+ (R00267, EC 1.1.1.42). Catalysed by isocitrate dehydrogenase: CP523_13680.
  L-Ornithine => Putrescine. L-Ornithine <=> Putrescine + CO2 (R00670, EC 4.1.1.17). Catalysed by ornithine decarboxylase: CP523_03720.
  Putrescine => Spermidine. S-Adenosylmethioninamine + Putrescine <=> 5'-Methylthioadenosine + Spermidine (R01920, EC 2.5.1.16). Catalysed by spermidine synthase: CP523_06150.
  Cadaverine => Aminopropylcadaverine. S-Adenosylmethioninamine + Cadaverine <=> 5'-Methylthioadenosine + Aminopropylcadaverine (R08359, EC 2.5.1.16). Catalysed by spermidine synthase: CP523_06150.
